CDP-diacylglycerol biosynthesis in Colletotrichum salicis

Class: Phospholipid metabolism. Proteins placed by automatic annotation (unreviewed entries).

Sub-pathway: CDP-diacylglycerol from sn-glycerol 3-phosphate
Step 3 of 3: phosphatidate cytidylyltransferase (EC 2.7.7.41). Genes: CSAL01_08119 (A0A135U124)
  a 1,2-diacyl-sn-glycero-3-phosphate + CTP + H(+) = a CDP-1,2-diacyl-sn-glycerol + diphosphate [RHEA:16229]

Not placed at a step:
Other members. Genes: CSAL01_01873 (A0A135V2P1)
